Ascorbate and aldarate metabolism - Cherax quadricarinatus (Australian red claw crayfish)
KEGG pathway cqd00053
Organism: Cherax quadricarinatus (Australian red claw crayfish) (Eukaryotes > Animals > other Arthropods > Crustaceans)
Derived from the reference map by orthology, which does not show that the pathway is active here.
Class: Metabolism > Carbohydrate metabolism

Ascorbate biosynthesis, animals, glucose-1P => ascorbate (module M00129, partly present)
(1) D-Glucose 1-phosphate => UDP-glucose. UTP + D-Glucose 1-phosphate <=> Diphosphate + UDP-glucose (R00289, EC 2.7.7.9). Catalysed by UTP--glucose-1-phosphate uridylyltransferase: 128685441, 128688420.
(2) UDP-glucose => UDP-glucuronate. UDP-glucose + H2O + 2 NAD+ <=> UDP-glucuronate + 2 NADH + 2 H+ (R00286, EC 1.1.1.22). Catalysed by UDPglucose 6-dehydrogenase: sgl (128687340).
(3) UDP-glucuronate <=> beta-D-Glucuronoside. UDP-glucuronate + ROH <=> UDP + beta-D-Glucuronoside (R01383, EC 2.4.1.17). Catalysed by glucuronosyltransferase: 128687555, 128687643, 128689808, 128690506, 128690655, 128691070, 128696191, 128700465, 128701838, 128703104, 128703105, 128703106, 128703108, 128703110, 128703112, 128703120, 128703245, 128703246, 128704982, 128704983, 128705258, 128705781.
(4) beta-D-Glucuronoside => D-Glucuronate. H2O + beta-D-Glucuronoside <=> D-Glucuronate + Alcohol (R01478, EC 3.2.1.31). Catalysed by beta-glucuronidase: 128699474, 138852040.
(5) D-Glucuronate <=> L-Gulonate. Reaction R01481. No gene is listed for this step.
(6) L-Gulonate <=> L-Gulono-1,4-lactone. L-Gulono-1,4-lactone + H2O <=> L-Gulonate (R02933, EC 3.1.1.17). Catalysed by gluconolactonase: 128696158.
(7) L-Gulono-1,4-lactone => Ascorbate. Reaction R03184 then R00647 or R10053. No gene is listed for this step.

Further reactions
  D-Glucuronate <=> D-Glucuronate 1-phosphate. ATP + D-Glucuronate <=> ADP + D-Glucuronate 1-phosphate (R01476, EC 2.7.1.43). Catalysed by glucuronokinase: 128696427.
  UDP-glucuronate => D-Glucuronate. UDP-glucuronate + H2O <=> UDP + D-Glucuronate (R08615, EC 2.4.1.17). Catalysed by glucuronosyltransferase: 128687555, 128687643, 128689808, 128690506, 128690655, 128691070, 128696191, 128700465, 128701838, 128703104, 128703105, 128703106, 128703108, 128703110, 128703112, 128703120, 128703245, 128703246, 128704982, 128704983, 128705258, 128705781.
  D-Glucuronolactone <=> D-Glucarate. D-Glucuronolactone + NAD+ + 2 H2O <=> D-Glucarate + NADH + H+ (R02957, EC 1.2.1.3). Catalysed by aldehyde dehydrogenase (NAD+): 128694845, 128698763, 128705651; aldehyde dehydrogenase family 9 member A1: 128701165; aldehyde dehydrogenase family 7 member A1: Aldh7A1 (128689413).
  2,5-Dioxopentanoate <=> 2-Oxoglutarate. 2,5-Dioxopentanoate + NADP+ + H2O <=> 2-Oxoglutarate + NADPH + H+ (R00264, EC 1.2.1.3). Catalysed by aldehyde dehydrogenase (NAD+): 128694845, 128698763, 128705651.
